XMP biosynthesis via salvage pathway in Brevibacillus laterosporus LMG 15441

Class: Purine metabolism. Proteins placed by automatic annotation (unreviewed entries).

Sub-pathway: XMP from xanthine
Step 1 of 1: xanthine phosphoribosyltransferase (EC 2.4.2.22). Genes: xpt (BRLA_c012720, A0A075QZ38)
  XMP + diphosphate = xanthine + 5-phospho-alpha-D-ribose 1-diphosphate [RHEA:10800]
